A0A8I5ZZL5
Organism: Rattus norvegicus (translated from human by orthology)
Identifier: A0A8I5ZZL5

Regulation collected from pathway and interaction resources:
- Egfr acts on A0A8I5ZZL5 [DOMINO, HINT, IntAct, Lit-BM-17, PhosphoPoint, SPIKE; PMID 16273093, 24658140, 25402006, 31980649]
- A0A0G2JSI8 regulates transcription of A0A8I5ZZL5 [HTRIdb; PMID 20610535]
- Foxp3 regulates transcription of A0A8I5ZZL5 [HTRIdb; PMID 20554955]
- Binding partners, no direction known: A6JYG2 [HINT, HPRD, IntAct, SPIKE; PMID 33961781, 8855266, 16189514]; App [BioGRID, HINT, HPRD, IntAct, Lit-BM-17, SPIKE; PMID 14527950, 33961781, 35914814, 8855266, 31413325, 26186194, 16189514]